Clusters of the STRING functional association network
Organism: Batrachochytrium dendrobatidis JAM81
Each line gives the genes, then the name.

F4NUC7_BATDJ, F4P188_BATDJ, F4P4Y2_BATDJ, F4PEG0_BATDJ, F4PFI6_BATDJ -> glycerol-3-phosphate dehydrogenase complex, and Ether metabolic process
F4NUY8_BATDJ, F4NZ39_BATDJ, F4NZK8_BATDJ, F4P6T9_BATDJ, F4P986_BATDJ, F4PAZ2_BATDJ -> H4 histone acetyltransferase complex
F4NTV2_BATDJ, F4P2Z4_BATDJ, F4P401_BATDJ, F4P435_BATDJ, F4PB23_BATDJ -> Phospholipid/glycerol acyltransferase
F4NSI9_BATDJ, F4NXA8_BATDJ, F4P010_BATDJ, F4P7Z3_BATDJ, F4P8Y0_BATDJ -> Patatin-like phospholipase, and Phospholipase C activity
F4NRT5_BATDJ, F4NSJ8_BATDJ, F4NSN8_BATDJ, F4NSP0_BATDJ, F4NU13_BATDJ, F4NVT7_BATDJ, F4NXP3_BATDJ, F4NXW1_BATDJ, F4NY05_BATDJ, F4NYV0_BATDJ, F4NZ88_BATDJ, F4P0S2_BATDJ, F4P4M4_BATDJ, F4P519_BATDJ, F4P522_BATDJ, F4P7Z5_BATDJ, F4PCV5_BATDJ, F4PD36_BATDJ, F4PEI4_BATDJ, F4PEL5_BATDJ -> Mixed, incl. Long-chain fatty acid metabolic process, and Triglyceride metabolic process
F4NSN8_BATDJ, F4NZ88_BATDJ, F4P4M4_BATDJ, F4P522_BATDJ, F4PCV5_BATDJ, F4PEL5_BATDJ -> Mixed, incl. Triacylglycerol lipase, N-terminal, and Acid phosphatase homologues
F4NRT5_BATDJ, F4NSP0_BATDJ, F4NU13_BATDJ, F4NVT7_BATDJ, F4NY05_BATDJ, F4NYV0_BATDJ, F4P0S2_BATDJ, F4P7Z5_BATDJ, F4PD36_BATDJ, F4PEI4_BATDJ -> Long-chain fatty acid metabolic process, and Peptidyl-threonine modification
F4NSP0_BATDJ, F4NU13_BATDJ, F4NY05_BATDJ, F4P0S2_BATDJ, F4PD36_BATDJ -> Long-chain fatty acid metabolic process
F4NRY5_BATDJ, BATDEDRAFT_599, F4NTD4_BATDJ, F4NTE1_BATDJ, F4NTG7_BATDJ, F4NTZ7_BATDJ, F4NU48_BATDJ, F4NVP5_BATDJ, F4NVV7_BATDJ, F4NW06_BATDJ, F4NW48_BATDJ, F4NWL0_BATDJ, F4NYU0_BATDJ, F4P0D0_BATDJ, F4P0R0_BATDJ, F4P0R5_BATDJ, F4P1J1_BATDJ, F4P2F5_BATDJ, F4P2N0_BATDJ, F4P449_BATDJ, F4P4L7_BATDJ, F4P5T8_BATDJ, F4P626_BATDJ, F4P734_BATDJ, F4P8G3_BATDJ, ITPA_BATDJ, F4P9V2_BATDJ, F4PA40_BATDJ, NCS6, F4PAK1_BATDJ, F4PBG6_BATDJ, F4PBP1_BATDJ, F4PBV8_BATDJ, F4PBV9_BATDJ, F4PBY6_BATDJ, F4PC91_BATDJ, F4PDX5_BATDJ, F4PE47_BATDJ, F4PFM0_BATDJ -> Metabolism of nucleotides, and MafB19-like deaminase
BATDEDRAFT_599, F4NTE1_BATDJ, F4NTZ7_BATDJ, F4NU48_BATDJ, F4NVP5_BATDJ, F4NVV7_BATDJ, F4NW06_BATDJ, F4NW48_BATDJ, F4P0R0_BATDJ, F4P2N0_BATDJ, F4P449_BATDJ, F4P5T8_BATDJ, F4P626_BATDJ, F4P734_BATDJ, F4P8G3_BATDJ, ITPA_BATDJ, F4P9V2_BATDJ, NCS6, F4PAK1_BATDJ, F4PBP1_BATDJ, F4PBV9_BATDJ, F4PBY6_BATDJ -> Mixed, incl. Purine nucleoside metabolic process, and Purine catabolism
F4NVV7_BATDJ, F4NW06_BATDJ, F4NW48_BATDJ, F4P5T8_BATDJ, F4P734_BATDJ, F4P8G3_BATDJ, ITPA_BATDJ, F4P9V2_BATDJ, F4PAK1_BATDJ, F4PBV9_BATDJ -> Mixed, incl. GMP metabolic process, and Glutamine amidotransferase class-I
F4NW06_BATDJ, F4P5T8_BATDJ, F4P8G3_BATDJ, ITPA_BATDJ, F4P9V2_BATDJ -> GMP metabolic process, and NADH pyrophosphatase activity
F4NTE1_BATDJ, F4NU48_BATDJ, F4NVP5_BATDJ, F4P0R0_BATDJ, F4P2N0_BATDJ, F4P449_BATDJ, F4P626_BATDJ -> Purine nucleoside metabolic process, and Nucleobase catabolic process
F4NRY5_BATDJ, F4NTD4_BATDJ, F4NWL0_BATDJ, F4NYU0_BATDJ, F4P0D0_BATDJ, F4P0R5_BATDJ, F4P1J1_BATDJ, F4P2F5_BATDJ, F4P4L7_BATDJ, F4PA40_BATDJ, F4PBG6_BATDJ, F4PBV8_BATDJ, F4PC91_BATDJ, F4PDX5_BATDJ, F4PE47_BATDJ -> Pyrimidine nucleoside monophosphate metabolic process, and Pyrimidine catabolism
F4NYU0_BATDJ, F4P0R5_BATDJ, F4PBG6_BATDJ, F4PC91_BATDJ, F4PDX5_BATDJ -> Deoxyribonucleoside monophosphate metabolic process, and Tudor domain
F4NRY5_BATDJ, F4NWL0_BATDJ, F4P0D0_BATDJ, F4P1J1_BATDJ, F4PA40_BATDJ, F4PE47_BATDJ -> Pyrimidine-containing compound salvage, and MafB19-like deaminase
F4NS93_BATDJ, F4NV28_BATDJ, F4NWR6_BATDJ, F4NWU0_BATDJ, F4NZL7_BATDJ, F4NZN2_BATDJ, F4NZX4_BATDJ, F4NZZ0_BATDJ, F4P0A1_BATDJ, F4P118_BATDJ, F4P1G5_BATDJ, ADK2, F4P465_BATDJ, F4P488_BATDJ, F4P4U0_BATDJ, F4P5S6_BATDJ, F4P948_BATDJ, F4P981_BATDJ, F4PBR5_BATDJ, F4PBY5_BATDJ, ADK1 -> Phosphotransferase activity, phosphate group as acceptor, and Uridine-diphosphatase activity
F4NS93_BATDJ, F4NWR6_BATDJ, F4NWU0_BATDJ, F4NZL7_BATDJ, F4NZN2_BATDJ, F4NZX4_BATDJ, F4P0A1_BATDJ, F4P118_BATDJ, ADK2, F4P465_BATDJ, F4P488_BATDJ, F4P4U0_BATDJ, F4P981_BATDJ, F4PBR5_BATDJ, F4PBY5_BATDJ, ADK1 -> Phosphotransferase activity, phosphate group as acceptor, and Ribonucleoside-diphosphate reductase complex
F4NS93_BATDJ, F4NWR6_BATDJ, F4NWU0_BATDJ, F4NZL7_BATDJ, F4NZN2_BATDJ, F4NZX4_BATDJ, F4P0A1_BATDJ, F4P118_BATDJ, ADK2, F4P465_BATDJ, F4P488_BATDJ -> Phosphotransferase activity, phosphate group as acceptor, and Ribonucleoside-diphosphate reductase complex
F4NS93_BATDJ, F4NWR6_BATDJ, F4NWU0_BATDJ, F4NZN2_BATDJ, F4P0A1_BATDJ, F4P118_BATDJ -> Nucleoside diphosphate kinase activity, and Ribonucleoside-diphosphate reductase complex
F4P4U0_BATDJ, F4P981_BATDJ, F4PBR5_BATDJ, F4PBY5_BATDJ, ADK1 -> Adenylate kinase activity
F4NSM5_BATDJ, F4NTC0_BATDJ, F4NU82_BATDJ, F4NWJ0_BATDJ, F4NWL1_BATDJ, F4NXF1_BATDJ, F4NXV7_BATDJ, F4P2I9_BATDJ, F4P3M8_BATDJ, F4P3X2_BATDJ, F4P4M6_BATDJ, F4P5E3_BATDJ, F4P8G2_BATDJ, F4P8K7_BATDJ, F4PAD3_BATDJ, F4PAM4_BATDJ, F4PAP1_BATDJ, F4PEP5_BATDJ, F4PF01_BATDJ, F4PF03_BATDJ, F4PF11_BATDJ, F4PF12_BATDJ, F4PF13_BATDJ, F4PF14_BATDJ, F4PF87_BATDJ -> Folate biosynthesis, and Riboflavin metabolic process
F4NSM5_BATDJ, F4NTC0_BATDJ, F4NXF1_BATDJ, F4NXV7_BATDJ, F4P2I9_BATDJ, F4P3M8_BATDJ, F4P3X2_BATDJ, F4P5E3_BATDJ, F4P8G2_BATDJ, F4PAD3_BATDJ, F4PAP1_BATDJ -> Riboflavin metabolic process, and Folic acid-containing compound biosynthetic process
F4NSM5_BATDJ, F4P2I9_BATDJ, F4P3X2_BATDJ, F4PAD3_BATDJ, F4PAP1_BATDJ -> Riboflavin metabolic process
F4NTC0_BATDJ, F4NXV7_BATDJ, F4P3M8_BATDJ, F4P5E3_BATDJ, F4P8G2_BATDJ -> Folic acid-containing compound biosynthetic process
F4NU82_BATDJ, F4P4M6_BATDJ, F4P8K7_BATDJ, F4PAM4_BATDJ, F4PEP5_BATDJ, F4PF01_BATDJ, F4PF03_BATDJ, F4PF11_BATDJ, F4PF12_BATDJ, F4PF13_BATDJ, F4PF14_BATDJ, F4PF87_BATDJ -> Prosthetic group metabolic process, and GH15-like domain
F4NU82_BATDJ, F4P4M6_BATDJ, F4PEP5_BATDJ, F4PF12_BATDJ, F4PF14_BATDJ -> Prosthetic group metabolic process
F4NZX6_BATDJ, F4P220_BATDJ, F4P3Q7_BATDJ, F4P7J1_BATDJ, F4P8E3_BATDJ, F4P9A9_BATDJ, F4P9H6_BATDJ, F4P9T7_BATDJ, F4PAD2_BATDJ, F4PG14_BATDJ -> Nicotinate metabolism, and Isochorismatase-like
F4NZX6_BATDJ, F4P8E3_BATDJ, F4P9A9_BATDJ, F4PAD2_BATDJ, F4PG14_BATDJ -> Carbon-nitrogen hydrolase, and Pyridine nucleotide biosynthesis
F4NTF5_BATDJ, F4NX83_BATDJ, F4P5Y7_BATDJ, F4PAK8_BATDJ, F4PBH8_BATDJ, F4PFB4_BATDJ -> Peptidyl-tRNA hydrolase, and TGS-like
F4NUD0_BATDJ, F4NUE1_BATDJ, F4P0C6_BATDJ, F4P3P5_BATDJ, F4P5L0_BATDJ, F4P8E8_BATDJ, F4P8R2_BATDJ, F4PB44_BATDJ, F4PBH9_BATDJ, F4PBS0_BATDJ, F4PCU2_BATDJ, F4PDX6_BATDJ -> Coenzyme A biosynthetic process, and Pantothenate metabolic process
F4P3P5_BATDJ, F4P5L0_BATDJ, F4P8R2_BATDJ, F4PCU2_BATDJ, F4PDX6_BATDJ -> Coenzyme A biosynthetic process
F4NTT3_BATDJ, F4NU00_BATDJ, F4P631_BATDJ, F4PB11_BATDJ, F4PB72_BATDJ -> KilA/APSES-type HTH, DNA-binding, and Helicase conserved C-terminal domain
F4NS86_BATDJ, F4NSN0_BATDJ, F4NSP2_BATDJ, F4NT64_BATDJ, F4NTF3_BATDJ, F4NTH0_BATDJ, F4NTX0_BATDJ, F4NTZ2_BATDJ, F4NU39_BATDJ, F4NUD1_BATDJ, F4NV01_BATDJ, F4NVW4_BATDJ, F4NW73_BATDJ, F4NWE9_BATDJ, F4NWW7_BATDJ, F4NXN3_BATDJ, F4NZP6_BATDJ, NBP35, F4P2T8_BATDJ, F4P3I1_BATDJ, F4P4K7_BATDJ, F4P4U4_BATDJ, F4P4W8_BATDJ, F4P5D3_BATDJ, F4P5R4_BATDJ, F4P673_BATDJ, F4P681_BATDJ, F4P6U8_BATDJ, F4P7F3_BATDJ, F4P802_BATDJ, F4P822_BATDJ, F4P845_BATDJ, F4P8M2_BATDJ, DRE2, F4P8Y2_BATDJ, F4P9W1_BATDJ, F4P9W3_BATDJ, F4P9Y6_BATDJ, F4PA62_BATDJ, CIA1, F4PB13_BATDJ, F4PBC7_BATDJ, F4PBD7_BATDJ, F4PBG5_BATDJ, F4PBU1_BATDJ, F4PCV3_BATDJ, TAH18, F4PEA4_BATDJ, F4PEZ9_BATDJ, F4PF02_BATDJ, F4PFM8_BATDJ, F4PFV9_BATDJ -> Mixed, incl. Iron-sulfur cluster assembly, and Protein maturation by iron-sulfur cluster transfer
F4NS86_BATDJ, F4NT64_BATDJ, F4NTH0_BATDJ, F4NU39_BATDJ, F4NUD1_BATDJ, F4NV01_BATDJ, F4NXN3_BATDJ, F4NZP6_BATDJ, NBP35, F4P2T8_BATDJ, F4P4U4_BATDJ, F4P4W8_BATDJ, F4P5R4_BATDJ, F4P6U8_BATDJ, F4P7F3_BATDJ, F4P845_BATDJ, F4P8M2_BATDJ, DRE2, F4P8Y2_BATDJ, F4P9W1_BATDJ, F4P9W3_BATDJ, CIA1, F4PB13_BATDJ, F4PBG5_BATDJ, F4PCV3_BATDJ, TAH18, F4PEA4_BATDJ, F4PFV9_BATDJ -> Iron-sulfur cluster assembly, and Protein maturation by iron-sulfur cluster transfer
F4NT64_BATDJ, F4NTH0_BATDJ, F4NU39_BATDJ, F4NV01_BATDJ, F4NXN3_BATDJ, F4P2T8_BATDJ, F4P4U4_BATDJ, F4P4W8_BATDJ, F4P5R4_BATDJ, F4P6U8_BATDJ, F4P7F3_BATDJ, F4P8M2_BATDJ, F4P8Y2_BATDJ, F4P9W1_BATDJ, F4PBG5_BATDJ, F4PFV9_BATDJ -> Mixed, incl. Mitochondrial iron-sulfur cluster biogenesis, and BolA protein
F4NT64_BATDJ, F4NTH0_BATDJ, F4NU39_BATDJ, F4NXN3_BATDJ, F4P2T8_BATDJ, F4P4U4_BATDJ, F4P6U8_BATDJ, F4P7F3_BATDJ, F4P8M2_BATDJ, F4P9W1_BATDJ, F4PFV9_BATDJ -> Mitochondrial iron-sulfur cluster biogenesis, and Aminotransferase class V domain
F4NTH0_BATDJ, F4NU39_BATDJ, F4NXN3_BATDJ, F4P2T8_BATDJ, F4P4U4_BATDJ -> Mixed, incl. FeS cluster biogenesis, and Molybdenum ion binding
F4NV01_BATDJ, F4P4W8_BATDJ, F4P5R4_BATDJ, F4P8Y2_BATDJ, F4PBG5_BATDJ -> BolA protein, and Glutaredoxin, PICOT-like
F4NS86_BATDJ, NBP35, DRE2, F4P9W3_BATDJ, CIA1, F4PCV3_BATDJ, TAH18, F4PEA4_BATDJ -> Iron-sulfur cluster assembly
